Lactobacillus_kitasatonis_MAG_01__testmultiplegenomes_RAST_fbamodel_SEED_model (TheMEMOLab/SalmonMicrobialGenomeAtlas_SMGA): Reactions with no subsystem (part 2 of 2)
Organism: Lactobacillus kitasatonis
185 reactions and 191 genes.

97. aminopeptidase, EC 3.4.13.18
   H2O + Ala-Leu => L-Alanine + L-Leucine  (cytosol_0)
   Genes: Lactobacillus_kitasatonis_MAG_01__testmultiplegenomes.RAST.CDS.635 or (Lactobacillus_kitasatonis_MAG_01__testmultiplegenomes.RAST.CDS.2159 or Lactobacillus_kitasatonis_MAG_01__testmultiplegenomes.RAST.CDS.1998)

98. isotetradecanoyl-lipoteichoic acid synthesis (n=24), linked, unsubstituted, EC 2.7.8.12
   24 CDPglycerol + Diglucosyl-1,2 diisotetradecanoylglycerol <=> 24 CMP + 24 H+ + Isotetradecanoyllipoteichoic acid (n=24), linked, unsubstituted  (cytosol_0)
   Genes: Lactobacillus_kitasatonis_MAG_01__testmultiplegenomes.RAST.CDS.402

99. isotetradecanoyl-lipoteichoic acid synthesis (n=24), linked, glucose substituted, EC 2.4.1.52
   24 UDP-glucose + Isotetradecanoyllipoteichoic acid (n=24), linked, unsubstituted <=> 24 UDP + Isotetradecanoyllipoteichoic acid (n=24), linked, glucose substituted  (cytosol_0)
   Genes: Lactobacillus_kitasatonis_MAG_01__testmultiplegenomes.RAST.CDS.2099 or Lactobacillus_kitasatonis_MAG_01__testmultiplegenomes.RAST.CDS.2102 or Lactobacillus_kitasatonis_MAG_01__testmultiplegenomes.RAST.CDS.2101 or Lactobacillus_kitasatonis_MAG_01__testmultiplegenomes.RAST.CDS.1587

100. isotetradecanoyl-lipoteichoic acid synthesis (n=24), linked, N-acetylglucosamine substituted, EC 2.7.8.-
   24 UDP-N-acetylglucosamine + Isotetradecanoyllipoteichoic acid (n=24), linked, unsubstituted <=> 24 UDP + Isotetradecanoyllipoteichoic acid (n=24), linked, N-acetyl-D-glucosamine  (cytosol_0)
   Genes: Lactobacillus_kitasatonis_MAG_01__testmultiplegenomes.RAST.CDS.847

101. 15-methyl-3-hydroxy-hexa-decanoyl-ACP hydro-lyase, EC 4.2.1.0
   15-methyl-3-hydroxy-hexa-decanoyl-ACP <=> H2O + 15-methyl-trans-hexa-dec-2-enoyl-ACP  (cytosol_0)
   Genes: Lactobacillus_kitasatonis_MAG_01__testmultiplegenomes.RAST.CDS.983

102. 15-methyl-trans-hexa-dec-2-enoyl-ACP:NAD+ oxidoreductase (A-specific), EC 1.3.1.0
   NADH + H+ + 15-methyl-trans-hexa-dec-2-enoyl-ACP => NAD + 15-methyl-hexa-decanoyl-ACP  (cytosol_0)
   Genes: Lactobacillus_kitasatonis_MAG_01__testmultiplegenomes.RAST.CDS.978 or Lactobacillus_kitasatonis_MAG_01__testmultiplegenomes.RAST.CDS.979 or Lactobacillus_kitasatonis_MAG_01__testmultiplegenomes.RAST.CDS.443

103. Protein biosynthesis
   => Protein biosynthesis  (cytosol_0)
   Genes: (Lactobacillus_kitasatonis_MAG_01__testmultiplegenomes.RAST.CDS.1664 and Lactobacillus_kitasatonis_MAG_01__testmultiplegenomes.RAST.CDS.661 and Lactobacillus_kitasatonis_MAG_01__testmultiplegenomes.RAST.CDS.961 and Lactobacillus_kitasatonis_MAG_01__testmultiplegenomes.RAST.CDS.1663 and Lactobacillus_kitasatonis_MAG_01__testmultiplegenomes.RAST.CDS.666 and Lactobacillus_kitasatonis_MAG_01__testmultiplegenomes.RAST.CDS.388 and Lactobacillus_kitasatonis_MAG_01__testmultiplegenomes.RAST.CDS.1413 and Lactobacillus_kitasatonis_MAG_01__testmultiplegenomes.RAST.CDS.1418 and (Lactobacillus_kitasatonis_MAG_01__testmultiplegenomes.RAST.CDS.1411 or Lactobacillus_kitasatonis_MAG_01__testmultiplegenomes.RAST.CDS.660) and Lactobacillus_kitasatonis_MAG_01__testmultiplegenomes.RAST.CDS.1000 and Lactobacillus_kitasatonis_MAG_01__testmultiplegenomes.RAST.CDS.2055 and Lactobacillus_kitasatonis_MAG_01__testmultiplegenomes.RAST.CDS.376 and Lactobacillus_kitasatonis_MAG_01__testmultiplegenomes.RAST.CDS.1996 and Lactobacillus_kitasatonis_MAG_01__testmultiplegenomes.RAST.CDS.778 and Lactobacillus_kitasatonis_MAG_01__testmultiplegenomes.RAST.CDS.1415 and Lactobacillus_kitasatonis_MAG_01__testmultiplegenomes.RAST.CDS.1835 and Lactobacillus_kitasatonis_MAG_01__testmultiplegenomes.RAST.CDS.1129 and Lactobacillus_kitasatonis_MAG_01__testmultiplegenomes.RAST.CDS.709 and Lactobacillus_kitasatonis_MAG_01__testmultiplegenomes.RAST.CDS.1417 and Lactobacillus_kitasatonis_MAG_01__testmultiplegenomes.RAST.CDS.1416 and Lactobacillus_kitasatonis_MAG_01__testmultiplegenomes.RAST.CDS.1999 and Lactobacillus_kitasatonis_MAG_01__testmultiplegenomes.RAST.CDS.1264 and Lactobacillus_kitasatonis_MAG_01__testmultiplegenomes.RAST.CDS.1071 and Lactobacillus_kitasatonis_MAG_01__testmultiplegenomes.RAST.CDS.1414 and Lactobacillus_kitasatonis_MAG_01__testmultiplegenomes.RAST.CDS.2054 and Lactobacillus_kitasatonis_MAG_01__testmultiplegenomes.RAST.CDS.725 and Lactobacillus_kitasatonis_MAG_01__testmultiplegenomes.RAST.CDS.708 and Lactobacillus_kitasatonis_MAG_01__testmultiplegenomes.RAST.CDS.1608 and Lactobacillus_kitasatonis_MAG_01__testmultiplegenomes.RAST.CDS.2000 and Lactobacillus_kitasatonis_MAG_01__testmultiplegenomes.RAST.CDS.724 and Lactobacillus_kitasatonis_MAG_01__testmultiplegenomes.RAST.CDS.1421 and (Lactobacillus_kitasatonis_MAG_01__testmultiplegenomes.RAST.CDS.419 or Lactobacillus_kitasatonis_MAG_01__testmultiplegenomes.RAST.CDS.602) and Lactobacillus_kitasatonis_MAG_01__testmultiplegenomes.RAST.CDS.2181 and Lactobacillus_kitasatonis_MAG_01__testmultiplegenomes.RAST.CDS.389 and Lactobacillus_kitasatonis_MAG_01__testmultiplegenomes.RAST.CDS.258 and Lactobacillus_kitasatonis_MAG_01__testmultiplegenomes.RAST.CDS.1983 and Lactobacillus_kitasatonis_MAG_01__testmultiplegenomes.RAST.CDS.1420 and Lactobacillus_kitasatonis_MAG_01__testmultiplegenomes.RAST.CDS.1524 and Lactobacillus_kitasatonis_MAG_01__testmultiplegenomes.RAST.CDS.1412 and Lactobacillus_kitasatonis_MAG_01__testmultiplegenomes.RAST.CDS.1088 and (Lactobacillus_kitasatonis_MAG_01__testmultiplegenomes.RAST.CDS.380 or Lactobacillus_kitasatonis_MAG_01__testmultiplegenomes.RAST.CDS.265) and (Lactobacillus_kitasatonis_MAG_01__testmultiplegenomes.RAST.CDS.418 or Lactobacillus_kitasatonis_MAG_01__testmultiplegenomes.RAST.CDS.609) and Lactobacillus_kitasatonis_MAG_01__testmultiplegenomes.RAST.CDS.545 and Lactobacillus_kitasatonis_MAG_01__testmultiplegenomes.RAST.CDS.665 and Lactobacillus_kitasatonis_MAG_01__testmultiplegenomes.RAST.CDS.1930 and Lactobacillus_kitasatonis_MAG_01__testmultiplegenomes.RAST.CDS.664 and Lactobacillus_kitasatonis_MAG_01__testmultiplegenomes.RAST.CDS.1266 and (Lactobacillus_kitasatonis_MAG_01__testmultiplegenomes.RAST.CDS.468 or Lactobacillus_kitasatonis_MAG_01__testmultiplegenomes.RAST.CDS.364) and Lactobacillus_kitasatonis_MAG_01__testmultiplegenomes.RAST.CDS.752 and Lactobacillus_kitasatonis_MAG_01__testmultiplegenomes.RAST.CDS.751 and Lactobacillus_kitasatonis_MAG_01__testmultiplegenomes.RAST.CDS.663 and Lactobacillus_kitasatonis_MAG_01__testmultiplegenomes.RAST.CDS.2053 and Lactobacillus_kitasatonis_MAG_01__testmultiplegenomes.RAST.CDS.662 and (Lactobacillus_kitasatonis_MAG_01__testmultiplegenomes.RAST.CDS.1752 or Lactobacillus_kitasatonis_MAG_01__testmultiplegenomes.RAST.CDS.1125 or Lactobacillus_kitasatonis_MAG_01__testmultiplegenomes.RAST.CDS.1751) and Lactobacillus_kitasatonis_MAG_01__testmultiplegenomes.RAST.CDS.1704 and Lactobacillus_kitasatonis_MAG_01__testmultiplegenomes.RAST.CDS.156 and Lactobacillus_kitasatonis_MAG_01__testmultiplegenomes.RAST.CDS.1370 and Lactobacillus_kitasatonis_MAG_01__testmultiplegenomes.RAST.CDS.1393) or Lactobacillus_kitasatonis_MAG_01__testmultiplegenomes.RAST.CDS.1970 or Lactobacillus_kitasatonis_MAG_01__testmultiplegenomes.RAST.CDS.377 or Lactobacillus_kitasatonis_MAG_01__testmultiplegenomes.RAST.CDS.777

104. polyphosphate kinase, EC 2.7.4.1
   ATP + Phosphate <=> ADP + PPi  (cytosol_0)
   Genes: Lactobacillus_kitasatonis_MAG_01__testmultiplegenomes.RAST.CDS.1275 or Lactobacillus_kitasatonis_MAG_01__testmultiplegenomes.RAST.CDS.22 or Lactobacillus_kitasatonis_MAG_01__testmultiplegenomes.RAST.CDS.1276

105. dTDP-6-deoxy-L-mannose:NADP+ 4-oxidoreductase, EC 1.1.1.133
   NADP + GDP-L-rhamnose <=> NADPH + H+ + GDP-4-oxo-L-rhamnose  (cytosol_0)
   Genes: Lactobacillus_kitasatonis_MAG_01__testmultiplegenomes.RAST.CDS.360

106. CDP-diacylglycerol synthetase (n-C16:1), EC 2.7.7.41
   CTP + 1,2-dihexadec-9-enoyl-sn-glycerol 3-phosphate => PPi + H+ + CDP-1,2-dihexadec-9-enoylglycerol  (cytosol_0)
   Genes: Lactobacillus_kitasatonis_MAG_01__testmultiplegenomes.RAST.CDS.1529

107. anteisopentadecanoyl-phosphatidate cytidylyltransferase, EC 2.7.7.41
   CTP + 1,2-dianteisopentadecanoyl-sn-glycerol 3-phosphate => PPi + H+ + CDP-1,2-dianteisopentadecanoylglycerol  (cytosol_0)
   Genes: Lactobacillus_kitasatonis_MAG_01__testmultiplegenomes.RAST.CDS.1529

108. N-Acetyl-D-glucosamine(anhydrous)N-Acetylmuramyl-tripeptide amidase
   H2O + N-Acetyl-D-glucosamine(anhydrous)N-Acetylmuramyl-tripeptide <=> L-alanine-D-glutamate-meso-2,6-diaminoheptanedioate + N-Acetyl-D-glucosamine(anhydrous)N-Acetylmuramic acid  (cytosol_0)
   Genes: Lactobacillus_kitasatonis_MAG_01__testmultiplegenomes.RAST.CDS.398 or Lactobacillus_kitasatonis_MAG_01__testmultiplegenomes.RAST.CDS.2049 or Lactobacillus_kitasatonis_MAG_01__testmultiplegenomes.RAST.CDS.2048

109. anhydrous-N-Acetylmuramyl-tripeptide amidase
   H2O + 1,6-anhydrous-N-Acetylmuramyl-tripeptide <=> L-alanine-D-glutamate-meso-2,6-diaminoheptanedioate + 1,6-anhydrous-N-Acetylmuramate  (cytosol_0)
   Genes: Lactobacillus_kitasatonis_MAG_01__testmultiplegenomes.RAST.CDS.2049 or Lactobacillus_kitasatonis_MAG_01__testmultiplegenomes.RAST.CDS.398 or Lactobacillus_kitasatonis_MAG_01__testmultiplegenomes.RAST.CDS.2048

110. anhydrous-N-Acetylmuramyl-tetrapeptide amidase
   H2O + 1,6-anhydrous-N-Acetylmuramyl-tetrapeptide <=> L-alanine-D-glutamate-meso-2,6-diaminoheptanedioate-D-alanine + 1,6-anhydrous-N-Acetylmuramate  (cytosol_0)
   Genes: Lactobacillus_kitasatonis_MAG_01__testmultiplegenomes.RAST.CDS.2049 or Lactobacillus_kitasatonis_MAG_01__testmultiplegenomes.RAST.CDS.398 or Lactobacillus_kitasatonis_MAG_01__testmultiplegenomes.RAST.CDS.2048

111. 3-Phospho-D-glyceroyl phosphate phosphohydrolase, EC 3.6.1.7
   H2O + 1,3-Bisphospho-D-glycerate => Phosphate + H+ + 3-Phosphoglycerate  (cytosol_0)
   Genes: Lactobacillus_kitasatonis_MAG_01__testmultiplegenomes.RAST.CDS.712

112. ATP:D-fructose 6-phosphotransferase, EC 2.7.1.1, 2.7.1.4
   ATP + D-Fructose => ADP + H+ + D-fructose-6-phosphate  (cytosol_0)
   Genes: Lactobacillus_kitasatonis_MAG_01__testmultiplegenomes.RAST.CDS.1260

113. D glucose 6 phosphate aldose ketose isomerase, EC 5.3.1.9
   D-glucose-6-phosphate <=> D-fructose-6-phosphate  (cytosol_0)
   Genes: Lactobacillus_kitasatonis_MAG_01__testmultiplegenomes.RAST.CDS.1337 or Lactobacillus_kitasatonis_MAG_01__testmultiplegenomes.RAST.CDS.1156

114. D mannose 6 phosphate aldose ketose isomerase, EC 5.3.1.8
   D-mannose-6-phosphate <=> D-fructose-6-phosphate  (cytosol_0)
   Genes: Lactobacillus_kitasatonis_MAG_01__testmultiplegenomes.RAST.CDS.1150

115. Arbutin 6-phosphate glucohydrolase, EC 3.2.1.86
   H2O + Arbutin-6P <=> D-glucose-6-phosphate + Quinol  (cytosol_0)
   Genes: Lactobacillus_kitasatonis_MAG_01__testmultiplegenomes.RAST.CDS.2192 or Lactobacillus_kitasatonis_MAG_01__testmultiplegenomes.RAST.CDS.1561 or Lactobacillus_kitasatonis_MAG_01__testmultiplegenomes.RAST.CDS.132 or Lactobacillus_kitasatonis_MAG_01__testmultiplegenomes.RAST.CDS.2195 or Lactobacillus_kitasatonis_MAG_01__testmultiplegenomes.RAST.CDS.957 or Lactobacillus_kitasatonis_MAG_01__testmultiplegenomes.RAST.CDS.46

116. 6 phospho beta glucosidase
   H2O + Salicin-6P => D-glucose-6-phosphate + Saligenin  (cytosol_0)
   Genes: Lactobacillus_kitasatonis_MAG_01__testmultiplegenomes.RAST.CDS.957 or Lactobacillus_kitasatonis_MAG_01__testmultiplegenomes.RAST.CDS.2195 or Lactobacillus_kitasatonis_MAG_01__testmultiplegenomes.RAST.CDS.46 or Lactobacillus_kitasatonis_MAG_01__testmultiplegenomes.RAST.CDS.2192 or Lactobacillus_kitasatonis_MAG_01__testmultiplegenomes.RAST.CDS.1561 or Lactobacillus_kitasatonis_MAG_01__testmultiplegenomes.RAST.CDS.132

117. anteisoheptadecanoyl-phosphatidate cytidylyltransferase, EC 2.7.7.41
   CTP + 1,2-dianteisoheptadecanoyl-sn-glycerol 3-phosphate => PPi + H+ + CDP-1,2-dianteisoheptadecanoylglycerol  (cytosol_0)
   Genes: Lactobacillus_kitasatonis_MAG_01__testmultiplegenomes.RAST.CDS.1529

118. 3-hydroxyacyl-[acyl-carrier-protein] dehydratase (n-C18:0), EC 4.2.1.61
   R-3-Hydroxyoctadecanoyl-acyl-carrierprotein- <=> H2O + trans-octadec-2-enoyl-[acyl-carrier protein]  (cytosol_0)
   Genes: Lactobacillus_kitasatonis_MAG_01__testmultiplegenomes.RAST.CDS.983

119. enoyl-[acyl-carrier-protein] reductase (NADH) (n-C18:0), EC 1.3.1.9
   NADH + H+ + trans-octadec-2-enoyl-[acyl-carrier protein] <=> NAD + Octadecanoyl-ACP  (cytosol_0)
   Genes: Lactobacillus_kitasatonis_MAG_01__testmultiplegenomes.RAST.CDS.128 or (Lactobacillus_kitasatonis_MAG_01__testmultiplegenomes.RAST.CDS.443 or Lactobacillus_kitasatonis_MAG_01__testmultiplegenomes.RAST.CDS.979 or Lactobacillus_kitasatonis_MAG_01__testmultiplegenomes.RAST.CDS.978)

120. 10-methyl-3-hydroxy-dodecanoyl-ACP hydro-lyase, EC 4.2.1.0
   10-methyl-3-hydroxy-dodecanoyl-ACP <=> H2O + 10-methyl-trans-dodec-2-enoyl-ACP  (cytosol_0)
   Genes: Lactobacillus_kitasatonis_MAG_01__testmultiplegenomes.RAST.CDS.983

121. 10-methyl-trans-dodec-2-enoyl-ACP:NAD+ oxidoreductase (A-specific), EC 1.3.1.0
   NADH + H+ + 10-methyl-trans-dodec-2-enoyl-ACP => NAD + 10-methyl-dodecanoyl-ACP  (cytosol_0)
   Genes: Lactobacillus_kitasatonis_MAG_01__testmultiplegenomes.RAST.CDS.978 or Lactobacillus_kitasatonis_MAG_01__testmultiplegenomes.RAST.CDS.979 or Lactobacillus_kitasatonis_MAG_01__testmultiplegenomes.RAST.CDS.443

122. 3-Oxooctodecanoyl-ACP:malonyl-[acyl-carrier-protein] C-acyltransferase (decarboxylating), EC 2.3.1.0
   hexadecanoyl-acp + Malonyl-acyl-carrierprotein- => CO2 + ACP + 3-Oxooctodecanoyl-ACP  (cytosol_0)
   Genes: Lactobacillus_kitasatonis_MAG_01__testmultiplegenomes.RAST.CDS.985 or Lactobacillus_kitasatonis_MAG_01__testmultiplegenomes.RAST.CDS.986

123. 3-Hydroxyoctodecanoyl-ACP:NADP+ oxidoreductase, EC 1.1.1.0
   NADPH + H+ + 3-Oxooctodecanoyl-ACP <=> NADP + 3-Hydroxyoctodecanoyl-ACP  (cytosol_0)
   Genes: Lactobacillus_kitasatonis_MAG_01__testmultiplegenomes.RAST.CDS.987

124. trans-Octodec-2-enoyl-ACP hydro-lyase, EC 4.2.1.0
   3-Hydroxyoctodecanoyl-ACP <=> H2O + trans-Octodec-2-enoyl-ACP  (cytosol_0)
   Genes: Lactobacillus_kitasatonis_MAG_01__testmultiplegenomes.RAST.CDS.983

125. rxn04132
   H2O + 5-Hydroxyisourate => CO2 + H+ + (R)-Allantoin  (cytosol_0)
   Genes: unknown gene

126. anteisopentadecanoyl-lipoteichoic acid synthesis (n=24), linked, unsubstituted, EC 2.7.8.12
   24 CDPglycerol + Diglucosyl-1,2 dianteisopentadecanoylglycerol <=> 24 CMP + 24 H+ + Anteisopentadecanoyllipoteichoic acid (n=24), linked, unsubstituted  (cytosol_0)
   Genes: Lactobacillus_kitasatonis_MAG_01__testmultiplegenomes.RAST.CDS.402

127. anteisopentadecanoyl-lipoteichoic acid synthesis (n=24), linked, N-acetylglucosamine substituted, EC 2.7.8.-
   24 UDP-N-acetylglucosamine + Anteisopentadecanoyllipoteichoic acid (n=24), linked, unsubstituted <=> 24 UDP + Anteisopentadecanoyllipoteichoic acid (n=24), linked, N-acetyl-D-glucosamine  (cytosol_0)
   Genes: Lactobacillus_kitasatonis_MAG_01__testmultiplegenomes.RAST.CDS.847

128. anteisoheptadecanoyl-lipoteichoic acid synthesis (n=24), linked, unsubstituted, EC 2.7.8.12
   24 CDPglycerol + Diglucosyl-1,2 dianteisoheptadecanoylglycerol <=> 24 CMP + 24 H+ + Anteisoheptadecanoyllipoteichoic acid (n=24), linked, unsubstituted  (cytosol_0)
   Genes: Lactobacillus_kitasatonis_MAG_01__testmultiplegenomes.RAST.CDS.402

129. CDP-diacylglycerol synthetase (n-C18:1), EC 2.7.7.41
   CTP + 1,2-dioctadec-11-enoyl-sn-glycerol 3-phosphate => PPi + H+ + CDP-1,2-dioctadec-11-enoylglycerol  (cytosol_0)
   Genes: Lactobacillus_kitasatonis_MAG_01__testmultiplegenomes.RAST.CDS.1529

130. CDP-diacylglycerol synthetase (n-C16:0), EC 2.7.7.41
   CTP + 1,2-dihexadecanoyl-sn-glycerol 3-phosphate => PPi + H+ + CDP-1,2-dihexadecanoylglycerol  (cytosol_0)
   Genes: Lactobacillus_kitasatonis_MAG_01__testmultiplegenomes.RAST.CDS.1529

131. 9-methyl-trans-dec-2-enoyl-ACP:NAD+ oxidoreductase (A-specific), EC 1.3.1.0
   NADH + H+ + 9-methyl-trans-dec-2-enoyl-ACP => NAD + 9-methyl-decanoyl-ACP  (cytosol_0)
   Genes: Lactobacillus_kitasatonis_MAG_01__testmultiplegenomes.RAST.CDS.443 or Lactobacillus_kitasatonis_MAG_01__testmultiplegenomes.RAST.CDS.978 or Lactobacillus_kitasatonis_MAG_01__testmultiplegenomes.RAST.CDS.979

132. 4-methyl-trans-pent-2-enoyl-ACP:NAD+ oxidoreductase (A-specific), EC 1.3.1.0
   NADH + H+ + 4-methyl-trans-pent-2-enoyl-ACP => NAD + 4-methyl-pentanoyl-ACP  (cytosol_0)
   Genes: Lactobacillus_kitasatonis_MAG_01__testmultiplegenomes.RAST.CDS.443 or Lactobacillus_kitasatonis_MAG_01__testmultiplegenomes.RAST.CDS.979 or Lactobacillus_kitasatonis_MAG_01__testmultiplegenomes.RAST.CDS.978

133. 12-methyl-trans-tridec-2-enoyl-ACP:NAD+ oxidoreductase (A-specific), EC 1.3.1.0
   NADH + H+ + 12-methyl-trans-tridec-2-enoyl-ACP => NAD + 12-methyl-tridecanoyl-ACP  (cytosol_0)
   Genes: Lactobacillus_kitasatonis_MAG_01__testmultiplegenomes.RAST.CDS.443 or Lactobacillus_kitasatonis_MAG_01__testmultiplegenomes.RAST.CDS.979 or Lactobacillus_kitasatonis_MAG_01__testmultiplegenomes.RAST.CDS.978

134. isopentadecanoyl-lipoteichoic acid synthesis (n=24), linked, unsubstituted, EC 2.7.8.12
   24 CDPglycerol + Diglucosyl-1,2 diisopentadecanoylglycerol <=> 24 CMP + 24 H+ + Isopentadecanoyllipoteichoic acid (n=24), linked, unsubstituted  (cytosol_0)
   Genes: Lactobacillus_kitasatonis_MAG_01__testmultiplegenomes.RAST.CDS.402

135. isopentadecanoyl-lipoteichoic acid synthesis (n=24), linked, N-acetylglucosamine substituted, EC 2.7.8.-
   24 UDP-N-acetylglucosamine + Isopentadecanoyllipoteichoic acid (n=24), linked, unsubstituted <=> 24 UDP + Isopentadecanoyllipoteichoic acid (n=24), linked, N-acetyl-D-glucosamine  (cytosol_0)
   Genes: Lactobacillus_kitasatonis_MAG_01__testmultiplegenomes.RAST.CDS.847

136. 4-methyl-3-hydroxy-hexanoyl-ACP hydro-lyase, EC 4.2.1.0
   4-methyl-3-hydroxy-hexanoyl-ACP <=> H2O + 4-methyl-trans-hex-2-enoyl-ACP  (cytosol_0)
   Genes: Lactobacillus_kitasatonis_MAG_01__testmultiplegenomes.RAST.CDS.983

137. 4-methyl-trans-hex-2-enoyl-ACP:NAD+ oxidoreductase (A-specific), EC 1.3.1.0
   NADH + H+ + 4-methyl-trans-hex-2-enoyl-ACP => NAD + 4-methyl-hexanoyl-ACP  (cytosol_0)
   Genes: Lactobacillus_kitasatonis_MAG_01__testmultiplegenomes.RAST.CDS.978 or Lactobacillus_kitasatonis_MAG_01__testmultiplegenomes.RAST.CDS.979 or Lactobacillus_kitasatonis_MAG_01__testmultiplegenomes.RAST.CDS.443

138. isopentadecanoyl-phosphatidate cytidylyltransferase, EC 2.7.7.41
   CTP + 1,2-diisopentadecanoyl-sn-glycerol 3-phosphate => PPi + H+ + CDP-1,2-diisopentadecanoylglycerol  (cytosol_0)
   Genes: Lactobacillus_kitasatonis_MAG_01__testmultiplegenomes.RAST.CDS.1529

139. murein D,D-endopeptidase (murein4px4px4p) (periplasm)
   H2O + three disacharide linked murein units (tetrapeptide crosslinked tetrapeptide (A2pm->D-ala) & tetrapeptide corsslinked tetrapeptide (A2pm->D-ala)) (middle of chain) <=> three disacharide linked murein units (tetrapeptide crosslinked tetrapeptide (A2pm->D-ala), one uncrosslinked tetrapaptide) (middle of chain)  (cytosol_0)
   Genes: Lactobacillus_kitasatonis_MAG_01__testmultiplegenomes.RAST.CDS.1995 or Lactobacillus_kitasatonis_MAG_01__testmultiplegenomes.RAST.CDS.1993 or Lactobacillus_kitasatonis_MAG_01__testmultiplegenomes.RAST.CDS.2153

140. 6 phospho beta D glucosyl 1 4 D glucose 6 phosphoglucohydrolase, EC 3.2.1.86
   H2O + cellobiose 6-phoshate => D-Glucose + D-glucose-6-phosphate  (cytosol_0)
   Genes: Lactobacillus_kitasatonis_MAG_01__testmultiplegenomes.RAST.CDS.2192 or Lactobacillus_kitasatonis_MAG_01__testmultiplegenomes.RAST.CDS.1561 or Lactobacillus_kitasatonis_MAG_01__testmultiplegenomes.RAST.CDS.132 or Lactobacillus_kitasatonis_MAG_01__testmultiplegenomes.RAST.CDS.2195 or Lactobacillus_kitasatonis_MAG_01__testmultiplegenomes.RAST.CDS.957 or Lactobacillus_kitasatonis_MAG_01__testmultiplegenomes.RAST.CDS.46

141. 8-methyl-trans-non-2-enoyl-ACP:NAD+ oxidoreductase (A-specific), EC 1.3.1.0
   NADH + H+ + 8-methyl-trans-non-2-enoyl-ACP => NAD + 8-methyl-nonanoyl-ACP  (cytosol_0)
   Genes: Lactobacillus_kitasatonis_MAG_01__testmultiplegenomes.RAST.CDS.978 or Lactobacillus_kitasatonis_MAG_01__testmultiplegenomes.RAST.CDS.979 or Lactobacillus_kitasatonis_MAG_01__testmultiplegenomes.RAST.CDS.443

142. myristoyl-lipoteichoic acid synthesis (n=24), linked, unsubstituted, EC 2.7.8.12
   24 CDPglycerol + Diglucosyl-1,2 dimyristoylglycerol <=> 24 CMP + 24 H+ + Myristoyllipoteichoic acid (n=24), linked, unsubstituted  (cytosol_0)
   Genes: Lactobacillus_kitasatonis_MAG_01__testmultiplegenomes.RAST.CDS.402

143. myristoyl-lipoteichoic acid synthesis (n=24), linked, glucose substituted, EC 2.4.1.52
   24 UDP-glucose + Myristoyllipoteichoic acid (n=24), linked, unsubstituted <=> 24 UDP + Myristoyllipoteichoic acid (n=24), linked, glucose substituted  (cytosol_0)
   Genes: Lactobacillus_kitasatonis_MAG_01__testmultiplegenomes.RAST.CDS.2101 or Lactobacillus_kitasatonis_MAG_01__testmultiplegenomes.RAST.CDS.1587 or Lactobacillus_kitasatonis_MAG_01__testmultiplegenomes.RAST.CDS.2102 or Lactobacillus_kitasatonis_MAG_01__testmultiplegenomes.RAST.CDS.2099

144. myristoyl-lipoteichoic acid synthesis (n=24), linked, N-acetylglucosamine substituted, EC 2.7.8.-
   24 UDP-N-acetylglucosamine + Myristoyllipoteichoic acid (n=24), linked, unsubstituted <=> 24 UDP + Myristoyllipoteichoic acid (n=24), linked, N-acetyl-D-glucosamine  (cytosol_0)
   Genes: Lactobacillus_kitasatonis_MAG_01__testmultiplegenomes.RAST.CDS.847

145. Undecaprenyl-diphospho-N-acetylmuramoyl-(N-acetylglucosamine)-, EC 6.3.1.2
   ATP + NH3 + Undecaprenyl-diphospho-N-acetylmuramoyl--N-acetylglucosamine-L-ala-D-glu-meso-2-6-diaminopimeloyl-D-ala-D-ala => ADP + Phosphate + H+ + Undecaprenyl-diphospho-N-acetylmuramoyl-(N-acetylglucosamine)-L-alanyl-D-glutaminyl-meso-2,6-diaminopimeloyl-D-alanyl-D-alanine  (cytosol_0)
   Genes: Lactobacillus_kitasatonis_MAG_01__testmultiplegenomes.RAST.CDS.272

146. CDP-glycerol:poly(glycerophosphate) glycerophosphotransferase, EC 2.7.8.12
   45 CDPglycerol + N-Acetyl-beta-D-mannosaminyl-1,4-N-acetyl-D- glucosaminyldiphosphoundecaprenol <=> 45 CMP + 45 H+ + Prenol-45n teichoic acid  (cytosol_0)
   Genes: Lactobacillus_kitasatonis_MAG_01__testmultiplegenomes.RAST.CDS.402 and Lactobacillus_kitasatonis_MAG_01__testmultiplegenomes.RAST.CDS.402

147. Poly(glycerol-phosphate) alpha-glucosyltransferase, EC 2.4.1.52
   45 UDP-glucose + Prenol-45n teichoic acid <=> 45 UDP + Prenol-45n teichoic acid-glucose substituted  (cytosol_0)
   Genes: Lactobacillus_kitasatonis_MAG_01__testmultiplegenomes.RAST.CDS.2102 or Lactobacillus_kitasatonis_MAG_01__testmultiplegenomes.RAST.CDS.2099 or Lactobacillus_kitasatonis_MAG_01__testmultiplegenomes.RAST.CDS.2101 or Lactobacillus_kitasatonis_MAG_01__testmultiplegenomes.RAST.CDS.1587

148. rxn04133
   H2O + 5-Hydroxyisourate => CO2 + H+ + Allantoin  (cytosol_0)
   Genes: unknown gene

149. 3-hydroxyacyl-[acyl-carrier-protein] dehydratase (n-C14:1), EC 4.2.1.61
   (R)-3-hydroxy-cis-myristol-7-eoyl-[acyl-carrier protein] <=> H2O + trans-3-cis-7-myristoleoyl-[acyl-carrier protein]  (cytosol_0)
   Genes: Lactobacillus_kitasatonis_MAG_01__testmultiplegenomes.RAST.CDS.983

150. palmitoyl-lipoteichoic acid synthesis (n=24), linked, unsubstituted, EC 2.7.8.12
   24 CDPglycerol + Diglucosyl-1,2 dipalmitoylglycerol <=> 24 CMP + 24 H+ + Palmitoyllipoteichoic acid (n=24), linked, unsubstituted  (cytosol_0)
   Genes: Lactobacillus_kitasatonis_MAG_01__testmultiplegenomes.RAST.CDS.402

151. palmitoyl-lipoteichoic acid synthesis (n=24), linked, glucose substituted, EC 2.4.1.52
   24 UDP-glucose + Palmitoyllipoteichoic acid (n=24), linked, unsubstituted <=> 24 UDP + Palmitoyllipoteichoic acid (n=24), linked, glucose substituted  (cytosol_0)
   Genes: Lactobacillus_kitasatonis_MAG_01__testmultiplegenomes.RAST.CDS.2099 or Lactobacillus_kitasatonis_MAG_01__testmultiplegenomes.RAST.CDS.2102 or Lactobacillus_kitasatonis_MAG_01__testmultiplegenomes.RAST.CDS.1587 or Lactobacillus_kitasatonis_MAG_01__testmultiplegenomes.RAST.CDS.2101

152. palmitoyl-lipoteichoic acid synthesis (n=24), linked, N-acetylglucosamine substituted, EC 2.7.8.-
   24 UDP-N-acetylglucosamine + Palmitoyllipoteichoic acid (n=24), linked, unsubstituted <=> 24 UDP + Palmitoyllipoteichoic acid (n=24), linked, N-acetyl-D-glucosamine  (cytosol_0)
   Genes: Lactobacillus_kitasatonis_MAG_01__testmultiplegenomes.RAST.CDS.847

153. isoheptadecanoyl-phosphatidate cytidylyltransferase, EC 2.7.7.41
   CTP + 1,2-diisoheptadecanoyl-sn-glycerol 3-phosphate => PPi + H+ + CDP-1,2-diisoheptadecanoylglycerol  (cytosol_0)
   Genes: Lactobacillus_kitasatonis_MAG_01__testmultiplegenomes.RAST.CDS.1529

154. CDP-diacylglycerol synthetase (n-C14:0), EC 2.7.7.41
   CTP + 1,2-ditetradecanoyl-sn-glycerol 3-phosphate => PPi + H+ + CDP-1,2-ditetradecanoylglycerol  (cytosol_0)
   Genes: Lactobacillus_kitasatonis_MAG_01__testmultiplegenomes.RAST.CDS.1529

155. polyphosphate kinase, EC 2.7.4.1
   ATP + PPi + H+ <=> ADP + Triphosphate  (cytosol_0)
   Genes: Lactobacillus_kitasatonis_MAG_01__testmultiplegenomes.RAST.CDS.1276 or Lactobacillus_kitasatonis_MAG_01__testmultiplegenomes.RAST.CDS.22 or Lactobacillus_kitasatonis_MAG_01__testmultiplegenomes.RAST.CDS.1275

156. adenylate kinase (Inorganic triphosphate)
   AMP + Triphosphate <=> ADP + PPi  (cytosol_0)
   Genes: Lactobacillus_kitasatonis_MAG_01__testmultiplegenomes.RAST.CDS.181

157. RXN-13329
   NH3 + Glyoxalate => H2O + Iminoglycine  (cytosol_0)
   Genes: unknown gene

158. enterobactin Fe(III) binding (spontaneous)
   Enterobactin + fe3 => Fe-enterochlin  (extracellular_0)
   Genes: unknown gene

159. 2-octaprenyl-6-methoxyphenol hydroxylase
   O2 + 2-Octaprenyl-6-methoxyphenol => H2O + 2-Octaprenyl-6-methoxy-1,4-benzoquinone  (cytosol_0)
   Genes: unknown gene

160. Adenosine 3 5 bisphosphate 3 phosphohydrolase, EC 3.1.3.7
   Adenosine 3-5-bisphosphate + H2O => AMP + Phosphate  (cytosol_0)
   Genes: unknown gene

161. LPS heptose kinase I (LPS core synthesis)
   ATP + heptosyl-heptosyl-kdo2-lipidA => phospho-heptosyl-heptosyl-kdo2-lipidA + 4 H+ + ADP  (cytosol_0)
   Genes: unknown gene

162. heptosyltransferase III (LPS core synthesis)
   ADP-L-glycero-D-manno-heptose + phospho-heptosyl-heptosyl-kdo2-lipidA => heptosyl-phospho-heptosyl-heptosyl-kdo2-lipidA + ADP  (cytosol_0)
   Genes: unknown gene

163. LPS heptose kinase II (LPS core synthesis)
   heptosyl-phospho-heptosyl-heptosyl-kdo2-lipidA + ATP => ADP + H+ + phospho-heptosyl-phospho-heptosyl-heptosyl-kdo2-lipidA  (cytosol_0)
   Genes: unknown gene

164. 3-deoxy-D-manno-octulosonic acid transferase III (LPS core biosynthesis)
   CMP-KDO + phospho-heptosyl-phospho-heptosyl-heptosyl-kdo2-lipidA => CMP + kdo-phospho-heptosyl-phospho-heptosyl-heptosyl-kdo2-lipidA + H+  (cytosol_0)
   Genes: unknown gene

165. rhamnosyltransferase I (LPS core biosynthesis)
   4 H+ + kdo-phospho-heptosyl-phospho-heptosyl-heptosyl-kdo2-lipidA + dTDP-rhamnose => inner core oligosaccharide lipid A + dTDP  (cytosol_0)
   Genes: unknown gene

166. glucosyltransferase I (LPS core synthesis)
   UDP-glucose + inner core oligosaccharide lipid A => 4 H+ + glucosyl-inner core oligosaccharide lipid A + UDP  (cytosol_0)
   Genes: unknown gene

167. galactosyltransferase I (LPS core synthesis)
   glucosyl-inner core oligosaccharide lipid A + UDP-glucose => UDP + galactosyl-glucosyl-inner core oligosaccharide lipid A  (cytosol_0)
   Genes: unknown gene

168. glucosyltransferase II (LPS core synthesis)
   UDP-glucose + galactosyl-glucosyl-inner core oligosaccharide lipid A => glucosyl-galactosyl-glucosyl-inner core oligosaccharide lipid A + UDP  (cytosol_0)
   Genes: unknown gene

169. glucosyltransferase III (LPS core synthesis)
   glucosyl-galactosyl-glucosyl-inner core oligosaccharide lipid A + UDP-glucose => glucosyl-glucosyl-galactosyl-glucosyl-inner core oligosaccharide lipid A + UDP  (cytosol_0)
   Genes: unknown gene

170. heptosyltransferase IV (LPS core synthesis)
   ADP-L-glycero-D-manno-heptose + glucosyl-glucosyl-galactosyl-glucosyl-inner core oligosaccharide lipid A => core oligosaccharide lipid A + ADP  (cytosol_0)
   Genes: unknown gene

171. O-Succinylbenzoyl-CoA 1,4-dihydroxy-2-naphthoate-lyase, EC 4.1.3.36
   Succinylbenzoyl-CoA => 1-4-Dihydroxy-2-naphthoate + CoA  (cytosol_0)
   Genes: unknown gene

172. menaquinone biosynthesis protein related, EC 2.5.1.64, 4.1.1.71, 4.1.3.-
   H+ + 2-Oxoglutarate + Isochorismate => CO2 + Pyruvate + SHCHC  (cytosol_0)
   Genes: unknown gene

173. 2-octaprenylphenol hydroxylase
   O2 + 2 2-Octaprenylphenol => 2 2-Octaprenyl-6-hydroxyphenol  (cytosol_0)
   Genes: unknown gene

174. methylenetetrahydrofolate reductase 1 MTHFR1, EC 1.5.1.20, 1.7.99.5
   FADH2 + 5-10-Methylenetetrahydrofolate => 5-Methyltetrahydrofolate + H+ + FAD  (cytosol_0)
   Genes: unknown gene

175. diacylglycerol kinase (n-C18:0), EC 2.7.1.107
   1,2-Diacyl-sn-glycerol dioctadecanoyl + ATP => ADP + 1,2-dioctadecanoyl-sn-glycerol 3-phosphate  (cytosol_0)
   Genes: unknown gene

176. CDP-diacylglycerol synthetase (n-C18:0), EC 2.7.7.41
   CTP + 1,2-dioctadecanoyl-sn-glycerol 3-phosphate => PPi + H+ + CDP-1,2-dioctadecanoylglycerol  (cytosol_0)
   Genes: Lactobacillus_kitasatonis_MAG_01__testmultiplegenomes.RAST.CDS.1529

177. rxn12008, EC 2.5.1.-
   Isopentenyldiphosphate + all-trans-Heptaprenyl diphosphate => PPi + H+ + Farnesylfarnesylgeraniol  (cytosol_0)
   Genes: unknown gene

178. NADH dehydrogenase (menaquinone-8 & 0 protons), EC 1.6.5.3
   NADH + H+ + Menaquinone 8 => NAD + Menaquinol 8  (cytosol_0)
   Genes: Lactobacillus_kitasatonis_MAG_01__testmultiplegenomes.RAST.CDS.1240 or Lactobacillus_kitasatonis_MAG_01__testmultiplegenomes.RAST.CDS.1508 or Lactobacillus_kitasatonis_MAG_01__testmultiplegenomes.RAST.CDS.1425

179. fumarate reductase, EC 1.3.99.1
   Fumarate + Menaquinol 8 <=> Succinate + Menaquinone 8  (cytosol_0)
   Genes: Lactobacillus_kitasatonis_MAG_01__testmultiplegenomes.RAST.CDS.1034 or Lactobacillus_kitasatonis_MAG_01__testmultiplegenomes.RAST.CDS.473 or Lactobacillus_kitasatonis_MAG_01__testmultiplegenomes.RAST.CDS.477 or Lactobacillus_kitasatonis_MAG_01__testmultiplegenomes.RAST.CDS.476

180. fumarate reductase, EC 1.3.99.1
   Fumarate + 2-Demethylmenaquinol 8 <=> Succinate + 2-Demethylmenaquinone 8  (cytosol_0)
   Genes: Lactobacillus_kitasatonis_MAG_01__testmultiplegenomes.RAST.CDS.477 or Lactobacillus_kitasatonis_MAG_01__testmultiplegenomes.RAST.CDS.476 or Lactobacillus_kitasatonis_MAG_01__testmultiplegenomes.RAST.CDS.1034 or Lactobacillus_kitasatonis_MAG_01__testmultiplegenomes.RAST.CDS.473

181. quinone reductase, EC 1.6.5.2, 1.6.5.3
   NADH + H+ + 2-Demethylmenaquinone 8 => NAD + 2-Demethylmenaquinol 8  (cytosol_0)
   Genes: Lactobacillus_kitasatonis_MAG_01__testmultiplegenomes.RAST.CDS.1508 or Lactobacillus_kitasatonis_MAG_01__testmultiplegenomes.RAST.CDS.1240 or Lactobacillus_kitasatonis_MAG_01__testmultiplegenomes.RAST.CDS.1425

182. S-adenosylmethione:2-demethylmenaquinone methyltransferase
   2-Demethylmenaquinone 8 + S-Adenosyl-L-methionine => S-Adenosyl-homocysteine + Menaquinone 8 + H+  (cytosol_0)
   Genes: unknown gene

183. L-Lactate dehydrogenase (menaquinone), EC 1.1.2.3
   L-Lactate + Menaquinone 8 => Pyruvate + Menaquinol 8  (cytosol_0)
   Genes: Lactobacillus_kitasatonis_MAG_01__testmultiplegenomes.RAST.CDS.706 or Lactobacillus_kitasatonis_MAG_01__testmultiplegenomes.RAST.CDS.1976 or Lactobacillus_kitasatonis_MAG_01__testmultiplegenomes.RAST.CDS.1977 or Lactobacillus_kitasatonis_MAG_01__testmultiplegenomes.RAST.CDS.502

184. biotin-carboxyl-carrier-protein:carbon-dioxide ligase (ADP-forming), EC 6.3.4.14
   ATP + H2CO3 + Holo-[carboxylase] => ADP + Phosphate + H+ + Carboxybiotin-carboxyl-carrier protein  (cytosol_0)
   Genes: (Lactobacillus_kitasatonis_MAG_01__testmultiplegenomes.RAST.CDS.982 or Lactobacillus_kitasatonis_MAG_01__testmultiplegenomes.RAST.CDS.446) and Lactobacillus_kitasatonis_MAG_01__testmultiplegenomes.RAST.CDS.984 and (Lactobacillus_kitasatonis_MAG_01__testmultiplegenomes.RAST.CDS.442 or Lactobacillus_kitasatonis_MAG_01__testmultiplegenomes.RAST.CDS.977)

185. Acetyl-CoA:carbon-dioxide ligase (ADP-forming), EC 6.4.1.2
   Acetyl-CoA + Carboxybiotin-carboxyl-carrier protein => Malonyl-CoA + Holo-[carboxylase]  (cytosol_0)
   Genes: (Lactobacillus_kitasatonis_MAG_01__testmultiplegenomes.RAST.CDS.981 or Lactobacillus_kitasatonis_MAG_01__testmultiplegenomes.RAST.CDS.445) and (Lactobacillus_kitasatonis_MAG_01__testmultiplegenomes.RAST.CDS.444 or Lactobacillus_kitasatonis_MAG_01__testmultiplegenomes.RAST.CDS.980)